# Cytoskeleton organisation > microfilament network > actin polymerisation > Arp2/3 actin polymerization initiation complex > component ArpC4

Organism: Sorghum bicolor
Source: MapMan bin assignment (PLAZA 5.0)

Genes assigned to this bin (1):
- LOC8060877 (actin-related protein 2/3 complex subunit 4)

Identifier: 20.2.2.1.6
Parent bin: Cytoskeleton organisation > microfilament network > actin polymerisation > Arp2/3 actin polymerization initiation complex
